# Nicotinate and nicotinamide metabolism - Marinomonas pontica
KEGG pathway mpon00760
Organism: Marinomonas pontica (Prokaryotes > Bacteria > other Gammaproteobacteria > Marinomonas)
Projected from a reference pathway through KEGG orthologs, so not all of it need apply to this organism.
Only part of this genome's gene assignments is listed here.
Class: Metabolism > Metabolism of cofactors and vitamins

[NAD biosynthesis, aspartate => quinolinate => NAD (module M00115, complete in this genome)]
Step 1: L-Aspartate => Iminoaspartate. L-Aspartate + Oxygen <=> Iminoaspartate + Hydrogen peroxide (R00481, EC 1.4.3.16). Catalysed by L-aspartate oxidase: nadB (MACH16_07450).
Step 2: Iminoaspartate => Quinolinate. Quinolinate + 2 H2O + Orthophosphate <=> Iminoaspartate + Glycerone phosphate (R04292, EC 2.5.1.72). Catalysed by quinolinate synthase: nadA (MACH16_15570).
Step 3: Quinolinate => Nicotinate D-ribonucleotide. Nicotinate D-ribonucleotide + Diphosphate + CO2 <=> Quinolinate + 5-Phospho-alpha-D-ribose 1-diphosphate (R03348, EC 2.4.2.19). Catalysed by nicotinate-nucleotide pyrophosphorylase (carboxylating): MACH16_16750.
Step 4: Nicotinate D-ribonucleotide <=> Deamino-NAD+. ATP + Nicotinate D-ribonucleotide <=> Diphosphate + Deamino-NAD+ (R03005, EC 2.7.7.18). Catalysed by nicotinate-nucleotide adenylyltransferase: nadD (MACH16_20250).
Step 5: Deamino-NAD+ => NAD+. ATP + Deamino-NAD+ + L-Glutamine + H2O <=> AMP + Diphosphate + NAD+ + L-Glutamate (R00257, EC 6.3.5.1). Catalysed by NAD+ synthase (glutamine-hydrolysing): nadE (MACH16_21160).

[Further reactions]
Succinate semialdehyde => Succinate. Succinate semialdehyde + NAD+ + H2O <=> Succinate + NADH + H+ (R00713, EC 1.2.1.16). Catalysed by succinate-semialdehyde dehydrogenase / glutarate-semialdehyde dehydrogenase: MACH16_00630.
Succinate semialdehyde => Succinate. Succinate semialdehyde + NADP+ + H2O <=> Succinate + NADPH + H+ (R00714, EC 1.2.1.16, 1.2.1.79). Catalysed by succinate-semialdehyde dehydrogenase / glutarate-semialdehyde dehydrogenase: MACH16_00630.
Nicotinate D-ribonucleotide => Nicotinate D-ribonucleoside. Nicotinate D-ribonucleotide + H2O <=> Nicotinate D-ribonucleoside + Orthophosphate (R03346, EC 3.1.3.5). Catalysed by 5'/3'-nucleotidase: surE (MACH16_08990); 5'-nucleotidase / UDP-sugar diphosphatase: nutA (MACH16_31050).
Deamino-NAD+ => Nicotinate D-ribonucleotide. Deamino-NAD+ + H2O <=> AMP + Nicotinate D-ribonucleotide (R03004, EC 3.6.1.22, 3.6.1.9). Catalysed by NAD+ diphosphatase: nudC (MACH16_26630); nucleoside triphosphate diphosphatase: MACH16_08490.
NAD+ => Nicotinamide D-ribonucleotide. NAD+ + H2O <=> AMP + Nicotinamide D-ribonucleotide (R00103, EC 3.6.1.22, 3.6.1.9). Catalysed by NAD+ diphosphatase: nudC; nucleoside triphosphate diphosphatase: MACH16_08490.
Nicotinamide D-ribonucleotide <=> NAD+. ATP + Nicotinamide D-ribonucleotide <=> Diphosphate + NAD+ (R00137, EC 2.7.7.18). Catalysed by nicotinate-nucleotide adenylyltransferase: nadD.
NAD+ => NADP+. ATP + NAD+ <=> ADP + NADP+ (R00104, EC 2.7.1.23). Catalysed by NAD+ kinase: nadK (MACH16_15210).
NAD+ <=> NADP+. NADPH + NAD+ <=> NADP+ + NADH (R00112, EC 1.6.1.1). Catalysed by NAD(P) transhydrogenase: sthA (MACH16_12070).
Nicotinamide D-ribonucleotide => Nicotinate D-ribonucleotide. Nicotinamide D-ribonucleotide + H2O <=> Nicotinate D-ribonucleotide + Ammonia (R02322, EC 3.5.1.42). Catalysed by nicotinamide-nucleotide amidase: MACH16_26060.
Nicotinamide D-ribonucleotide => Nicotinamide-beta-riboside. Nicotinamide D-ribonucleotide + H2O <=> Nicotinamide-beta-riboside + Orthophosphate (R02323, EC 3.1.3.5). Catalysed by 5'/3'-nucleotidase: surE; 5'-nucleotidase / UDP-sugar diphosphatase: nutA.

[Modules complete in this genome]
NAD biosynthesis, aspartate => quinolinate => NAD (M00115)
